Organism: Zea mays

Receptors in cell-cell communication lists:
- B6SIN8: listed by PlantPhoneDB; from orthologs

Ligand: B6TXF8